RNA processing > pre-mRNA splicing > U2-type-intron-specific major spliceosome > U2 small nuclear ribonucleoprotein particle (snRNP) > U2AF pre-RNA splicing auxiliary factor heterodimer > small subunit U2AF1/U2AF35
Actinidia chinensis, MapMan bin assignment (PLAZA 5.0)

Identifier: 16.2.1.2.11.1
Parent bin: RNA processing > pre-mRNA splicing > U2-type-intron-specific major spliceosome > U2 small nuclear ribonucleoprotein particle (snRNP) > U2AF pre-RNA splicing auxiliary factor heterodimer

Genes assigned to this bin (4):
- Actinidia00820
- Actinidia11330
- Actinidia15550
- Actinidia39881
